# Inositol phosphate metabolism - Aerococcus tenax
KEGG pathway atj00562
Organism: Aerococcus tenax (Prokaryotes > Bacteria > Bacilli > Aerococcus)
Derived from the reference map by orthology, which does not show that the pathway is active here.
Class: Metabolism > Carbohydrate metabolism

## Reactions
* 1D-myo-Inositol 3-phosphate => myo-Inositol. 1D-myo-Inositol 3-phosphate + H2O <=> myo-Inositol + Orthophosphate (R01187, EC 3.1.3.25). Catalysed by myo-inositol-1(or 4)-monophosphatase: DBT50_0002320, DBT50_008315.
* Inositol 1-phosphate => myo-Inositol. Inositol 1-phosphate + H2O <=> myo-Inositol + Orthophosphate (R01185, EC 3.1.3.25). Catalysed by myo-inositol-1(or 4)-monophosphatase: DBT50_0002320, DBT50_008315.
* Glycerone phosphate => D-Glyceraldehyde 3-phosphate. D-Glyceraldehyde 3-phosphate <=> Glycerone phosphate (R01015, EC 5.3.1.1). Catalysed by triosephosphate isomerase (TIM): tpiA (DBT50_009770).
* myo-Inositol 4-phosphate => myo-Inositol. myo-Inositol 4-phosphate + H2O <=> myo-Inositol + Orthophosphate (R01186, EC 3.1.3.25). Catalysed by myo-inositol-1(or 4)-monophosphatase: DBT50_0002320, DBT50_008315.
